Lysine biosynthesis in Phenylobacterium immobile ATCC 35973 strain E
Subsystem of EMBL GEMs Phenylobacterium immobile ATCC 35973 strain E, a genome-scale metabolic model of Phenylobacterium immobile ATCC 35973 strain E. It holds 3 reactions and 2 genes.
The model file names no subsystems; reactions are grouped by the subsystem or pathway that their identifiers have in BiGG, VMH, KEGG or MetaCyc, so a group may be only a fragment of its pathway.

reaction | equation | compartment | EC | gene rule | PMID
L-2,3,4,5-tetrahydrodipicolinate N2-acetyltransferase | Acetyl-CoA + H2O + 2,3,4,5-Tetrahydrodipicolinate => CoA + N-Acetyl-L-2-amino-6-oxopimelate | cytosol | 2.3.1.89 | WP_091737913.1 | -
E N-acetyl-L,L-diaminopimelate aminotransferase | L-Glutamate + N-Acetyl-L-2-amino-6-oxopimelate <=> 2-Oxoglutarate + N6-Acetyl-LL-2,6-diaminoheptanedioate | cytosol | 2.6.1.- | WP_091742357.1 | -
N-acetyl-L,L-diaminopimelate deacetylase | H2O + N6-Acetyl-LL-2,6-diaminoheptanedioate <=> LL-2,6-Diaminoheptanedioate + Acetate | cytosol | 3.5.1.47 | - | -